Amino acid metabolism > biosynthesis > aspartate family > aspartate-derived amino acids > methionine > S-methylmethionine cycle > methionine S-methyltransferase
Cardamine hirsuta, MapMan bin assignment (PLAZA 5.0)

Identifier: 4.1.2.2.6.3.2
Parent bin: Amino acid metabolism > biosynthesis > aspartate family > aspartate-derived amino acids > methionine > S-methylmethionine cycle

Genes assigned to this bin (1):
- CARHR258960
